CTP biosynthesis via de novo pathway in Sphingobacterium zhuxiongii

Class: Pyrimidine metabolism. Proteins placed by automatic annotation (unreviewed entries).

Sub-pathway: UDP from UMP (UMPK route)
Step 1 of 1: UMP kinase (EC 2.7.4.22). Genes: pyrH (GFH32_03350, A0A5Q0Q7S4)
  UMP + ATP = UDP + ADP [RHEA:24400]

Sub-pathway: CTP from UDP
Step 2 of 2: CTP synthase (glutamine hydrolyzing) (EC 6.3.4.2). Genes: pyrG (GFH32_04200, A0A5Q0Q699)
  UTP + L-glutamine + ATP + H2O = CTP + L-glutamate + ADP + phosphate + 2 H(+) [RHEA:26426]
  L-glutamine + H2O = L-glutamate + NH4(+) [RHEA:15889]
  UTP + NH4(+) + ATP = CTP + ADP + phosphate + 2 H(+) [RHEA:16597]
